Lipoprotein biosynthesis (signal peptide cleavage) in Loktanella salsilacus

Class: Protein modification. Proteins placed by automatic annotation (unreviewed entries).

Other members. Genes: lspA (SAMN04488004_11447, A0A1I4GSM2)
